Butanoate metabolism - Desulfitobacterium dehalogenans
KEGG pathway ddh00650
Organism: Desulfitobacterium dehalogenans (Prokaryotes > Bacteria > Clostridia > Desulfitobacterium)
Genes are placed on KEGG's reference pathway by orthology. The organism may not use every step.
Class: Metabolism > Carbohydrate metabolism

Reactions:
  Acetyl-CoA <=> Acetoacetyl-CoA. 2 Acetyl-CoA <=> CoA + Acetoacetyl-CoA (R00238, EC 2.3.1.9). Catalysed by acetyl-CoA C-acetyltransferase: Desde_0524, Desde_0528, Desde_2308, Desde_2981, Desde_3604.
  Succinate <=> Fumarate. Quinone + Succinate <=> Hydroquinone + Fumarate (R02164, EC 1.3.5.1). Catalysed by succinate dehydrogenase flavoprotein subunit: Desde_0617; succinate dehydrogenase iron-sulfur subunit: Desde_0618; succinate dehydrogenase cytochrome b subunit: Desde_0616.
  Pyruvate => (S)-2-Acetolactate. (S)-2-Acetolactate + CO2 <=> 2 Pyruvate (R00226, EC 2.2.1.6). Catalysed by acetolactate synthase I/II/III large subunit: Desde_1142, Desde_1974, Desde_3032; acetolactate synthase I/III small subunit: Desde_1975, Desde_3031.
  Pyruvate => Acetyl-CoA. 2 Reduced ferredoxin + Acetyl-CoA + CO2 + 2 H+ <=> 2 Oxidized ferredoxin + Pyruvate + CoA (R01196, EC 1.2.7.1). Catalysed by pyruvate ferredoxin oxidoreductase alpha subunit: Desde_2139; pyruvate ferredoxin oxidoreductase beta subunit: Desde_2140; pyruvate ferredoxin oxidoreductase delta subunit: Desde_2138; pyruvate ferredoxin oxidoreductase gamma subunit: Desde_2141; pyruvate-ferredoxin/flavodoxin oxidoreductase: Desde_0040, Desde_4078.
  Butanal => Butanoyl-CoA. Butanal + CoA + NAD+ <=> Butanoyl-CoA + NADH + H+ (R01172, EC 1.2.1.10). Catalysed by acetaldehyde dehydrogenase (acetylating): Desde_0354, Desde_4185, Desde_4198.
  Butanoyl-CoA <=> Butanoylphosphate. Butanoyl-CoA + Orthophosphate <=> CoA + Butanoylphosphate (R01174, EC 2.3.1.19). Catalysed by phosphate butyryltransferase: Desde_2979.
  Butanoyl-CoA => Crotonoyl-CoA. Butanoyl-CoA + FAD <=> FADH2 + Crotonoyl-CoA (R01175, EC 1.3.8.1). Catalysed by butyryl-CoA dehydrogenase: Desde_2314.
  Butanoic acid <=> Butanoylphosphate. ATP + Butanoic acid <=> ADP + Butanoylphosphate (R01688, EC 2.7.2.7). Catalysed by butyrate kinase: Desde_2980.
  Crotonoyl-CoA <=> (S)-3-Hydroxybutanoyl-CoA. (S)-3-Hydroxybutanoyl-CoA <=> Crotonoyl-CoA + H2O (R03026, EC 4.2.1.150). Catalysed by short-chain-enoyl-CoA hydratase: Desde_1767, Desde_2132, Desde_2307, Desde_3896.
  (S)-3-Hydroxybutanoyl-CoA <=> Acetoacetyl-CoA. (S)-3-Hydroxybutanoyl-CoA + NAD+ <=> Acetoacetyl-CoA + NADH + H+ (R01975, EC 1.1.1.35). Catalysed by 3-hydroxyacyl-CoA dehydrogenase: Desde_3891.
  (S)-3-Hydroxybutanoyl-CoA <=> Acetoacetyl-CoA. (S)-3-Hydroxybutanoyl-CoA + NADP+ <=> Acetoacetyl-CoA + NADPH + H+ (R01976, EC 1.1.1.157). Catalysed by 3-hydroxybutyryl-CoA dehydrogenase: Desde_0805, Desde_1770, Desde_2315, Desde_3605.
  Maleic acid <=> Fumarate (R01087, EC 5.2.1.1). Catalysed by maleate isomerase: Desde_0317.
  Vinylacetyl-CoA <=> Crotonoyl-CoA (R03031, EC 5.3.3.3). Catalysed by 4-hydroxybutyryl-CoA dehydratase / vinylacetyl-CoA-Delta-isomerase: Desde_1768.
  2-Hydroxyglutarate <=> 2-Hydroxyglutaryl-CoA. Acetyl-CoA + 2-Hydroxyglutarate <=> Acetate + 2-Hydroxyglutaryl-CoA (R04000, EC 2.8.3.12). Catalysed by glutaconate CoA-transferase, subunit A: Desde_3602; glutaconate CoA-transferase, subunit B: Desde_3601.
  4-Hydroxybutanoic acid <=> 4-Hydroxybutyryl-CoA. 4-Hydroxybutanoic acid + Acetyl-CoA <=> 4-Hydroxybutyryl-CoA + Acetate (R05336, EC 2.8.3.-). Catalysed by 4-hydroxybutyrate CoA-transferase: Desde_0525.
  4-Hydroxybutyryl-CoA <=> Crotonoyl-CoA. 4-Hydroxybutyryl-CoA <=> Crotonoyl-CoA + H2O (R10782, EC 4.2.1.120). Catalysed by 4-hydroxybutyryl-CoA dehydratase / vinylacetyl-CoA-Delta-isomerase: Desde_1768.

Compounds on the reference map, across all species:
Pyruvate; Acetyl-CoA; L-Glutamate; 2-Oxoglutarate; Succinate; Succinyl-CoA; Fumarate; Methanol; Butanoyl-CoA; Acetoacetate; Acetone; Succinate semialdehyde; Butanoic acid; Acetoacetyl-CoA; 4-Aminobutanoate; (S)-3-Hydroxy-3-methylglutaryl-CoA; (R)-Malate; Diacetyl; (R)-Acetoin; Crotonoyl-CoA; 4-Hydroxybutanoic acid; (R)-3-Hydroxybutanoate; (S)-3-Hydroxybutanoyl-CoA; Maleic acid; Butanal; (S)-Acetoin; Propan-2-ol; Vinylacetyl-CoA; Glutaconyl-1-CoA; Butanoylphosphate; 2-Hydroxyglutarate; (R,R)-Butane-2,3-diol; (S,S)-Butane-2,3-diol; 2-Hydroxyglutaryl-CoA; (R)-3-Hydroxybutanoyl-CoA; (R)-3-((R)-3-Hydroxybutanoyloxy)butanoate; (S)-2-Acetolactate; 1-Butanol; Poly-beta-hydroxybutyrate; 3-Butynoate; 3-Butyn-1-al; 3-Butyn-1-ol; 4-Hydroxybutyryl-CoA; Methyl acetate; meso-2,3-Butanediol; Propane; Butane

Related pathways:
  Glycolysis / Gluconeogenesis; Citrate cycle (TCA cycle); Alanine, aspartate and glutamate metabolism; Arginine and proline metabolism; Pyruvate metabolism; Vitamin B6 metabolism
